Pyridoxine 5'-phosphate biosynthesis in Streptosporangium minutum

Class: Cofactor biosynthesis. Proteins placed by automatic annotation (unreviewed entries).

Sub-pathway: pyridoxine 5'-phosphate from D-erythrose 4-phosphate
Step 3 of 5: phosphoserine transaminase (EC 2.6.1.52). Genes: serC (CA984_18950, A0A243RKI4)
  O-phospho-L-serine + 2-oxoglutarate = 3-phosphooxypyruvate + L-glutamate [RHEA:14329]
  4-(phosphooxy)-L-threonine + 2-oxoglutarate = (R)-3-hydroxy-2-oxo-4-phosphooxybutanoate + L-glutamate [RHEA:16573]
